Organism: Saccharum spontaneum
Source: MapMan bin assignment (PLAZA 5.0)

Genes assigned to this bin (18):
Sspon.01G0008670-1A, Sspon.01G0008670-1P, Sspon.01G0008670-2B, Sspon.01G0008670-2P, Sspon.01G0008670-3D, Sspon.01G0008670-3P, Sspon.02G0011630-1A, Sspon.02G0011630-1P, Sspon.02G0011630-2C, Sspon.02G0011630-3D, Sspon.04G0009870-1A, Sspon.04G0009870-1P, Sspon.04G0009870-2B, Sspon.04G0009870-2P, Sspon.04G0009870-3C, Sspon.04G0009870-4D, Sspon.06G0001650-1A, Sspon.06G0001650-2C

MapMan bin: RNA biosynthesis > transcriptional regulation > transcription factor (EIL)
Identifier: 15.5.11
Parent bin: RNA biosynthesis > transcriptional regulation
